Protein lipoylation via endogenous pathway in Stagnimonas aquatica

Class: Protein modification. Proteins placed by automatic annotation (unreviewed entries).

Sub-pathway: protein N(6)-(lipoyl)lysine from octanoyl-[acyl-carrier-protein]
Step 1 of 2: lipoyl(octanoyl) transferase (EC 2.3.1.181). Genes: lipB (ED208_12875, A0A3N0V7P3)
  octanoyl-[ACP] + L-lysyl-[protein] = N(6)-octanoyl-L-lysyl-[protein] + holo-[ACP] + H(+) [RHEA:17665]
Step 2 of 2: lipoyl synthase (EC 2.8.1.8). Genes: lipA (ED208_05345, A0A3N0VHD1)
  [[Fe-S] cluster scaffold protein carrying a second [4Fe-4S](2+) cluster] + N(6)-octanoyl-L-lysyl-[protein] + 2 oxidized [2Fe-2S]-[ferredoxin] + 2 S-adenosyl-L-methionine + 4 H(+) = [[Fe-S] cluster scaffold protein] + N(6)-[(R)-dihydrolipoyl]-L-lysyl-[protein] + 4 Fe(3+) + 2 hydrogen sulfide + 2 5'-deoxyadenosine + 2 L-methionine + 2 reduced [2Fe-2S]-[ferredoxin] [RHEA:16585]
